Protoporphyrin-IX biosynthesis in Pelagibaculum spongiae

Class: Porphyrin-containing compound metabolism. Proteins placed by automatic annotation (unreviewed entries).

Sub-pathway: 5-aminolevulinate from L-glutamyl-tRNA(Glu)
Step 1 of 2: glutamyl-tRNA reductase (EC 1.2.1.70). Genes: hemA (DC094_05860, A0A2V1H0I9)
  (S)-4-amino-5-oxopentanoate + tRNA(Glu) + NADP(+) = L-glutamyl-tRNA(Glu) + NADPH + H(+) [RHEA:12344]
Step 2 of 2: glutamate-1-semialdehyde 2,1-aminomutase (EC 5.4.3.8). Genes: hemL (DC094_15265, A0A2V1GUU3)
  (S)-4-amino-5-oxopentanoate = 5-aminolevulinate [RHEA:14265]

Sub-pathway: coproporphyrinogen-III from 5-aminolevulinate
Step 1 of 4: porphobilinogen synthase (EC 4.2.1.24). Genes: DC094_16510 (A0A2V1GRA5)
  2 5-aminolevulinate = porphobilinogen + 2 H2O + H(+) [RHEA:24064]
Step 2 of 4: hydroxymethylbilane synthase (EC 2.5.1.61). Genes: hemC (DC094_06980, A0A2V1H1M4)
  4 porphobilinogen + H2O = hydroxymethylbilane + 4 NH4(+) [RHEA:13185]
Step 4 of 4: uroporphyrinogen decarboxylase (EC 4.1.1.37). Genes: hemE (DC094_14110, A0A2V1GWU1)
  uroporphyrinogen III + 4 H(+) = coproporphyrinogen III + 4 CO2 [RHEA:19865]

Sub-pathway: protoporphyrinogen-IX from coproporphyrinogen-III (AdoMet route)
Step 1 of 1: coproporphyrinogen dehydrogenase (EC 1.3.98.3). Genes: hemN (DC094_08160, A0A2V1GVW9)
  coproporphyrinogen III + 2 S-adenosyl-L-methionine = protoporphyrinogen IX + 2 5'-deoxyadenosine + 2 L-methionine + 2 CO2 [RHEA:15425]

Sub-pathway: protoporphyrinogen-IX from coproporphyrinogen-III (O2 route)
Step 1 of 1: coproporphyrinogen oxidase (EC 1.3.3.3). Genes: hemF (DC094_12785, A0A2V1GSA0)
  coproporphyrinogen III + O2 + 2 H(+) = protoporphyrinogen IX + 2 CO2 + 2 H2O [RHEA:18257]

Sub-pathway: protoporphyrin-IX from protoporphyrinogen-IX
Step 1 of 1: protoporphyrinogen IX dehydrogenase (quinone) (EC 1.3.5.3). Genes: hemG (DC094_21525, A0A2V1GV31)
  protoporphyrinogen IX + 3 a menaquinone = protoporphyrin IX + 3 a menaquinol [RHEA:27409]
  protoporphyrinogen IX + 3 a quinone = protoporphyrin IX + 3 a quinol [RHEA:65032]
  protoporphyrinogen IX + 3 a ubiquinone = protoporphyrin IX + 3 a ubiquinol [RHEA:63936]
Step 1 of 1. Genes: hemJ (DC094_15280, A0A2V1GZ81)
  protoporphyrinogen IX + 3 A = protoporphyrin IX + 3 AH2 [RHEA:62000]
